adenosine ribonucleotides de novo biosynthesis

Organism: Catharanthus roseus
Source: CroseusCyc enzyme list, placed on PMN pathways by enzyme name (computationally predicted pathway/genome database)

Reaction steps:
1. L-aspartate + IMP + GTP => adenylosuccinate + phosphate + GDP + 2 H+ (EC 6.3.4.4; ADENYLOSUCCINATE-SYNTHASE-RXN)
   enzyme: adenylosuccinate synthetase, encoded by CRO_116457
2. adenylosuccinate => AMP + fumarate (EC 4.3.2.2; AMPSYN-RXN)
   enzyme: adenylosuccinate lyase, encoded by CRO_118800
3. ATP + AMP <=> 2 ADP (EC 2.7.4.3; ADENYL-KIN-RXN)
   enzyme: adenylate kinase, encoded by CRO_136594, CRO_130810, CRO_134107, CRO_129654, CRO_123803, CRO_102117, CRO_105507

Genes (9): CRO_116457, CRO_118800, CRO_136594, CRO_130810, CRO_134107, CRO_129654, CRO_123803, CRO_102117, CRO_105507

Identifier: PWY-7219
Pathway class: Purine Riboucleotide De Novo Biosynthesis
Part of: superpathway of purine nucleotides de novo biosynthesis I; superpathway of adenosine nucleotides de novo biosynthesis I
Linked pathways: IMP -> Inosine-5'-phosphate Biosynthesis; L-aspartate -> L-aspartate biosynthesis; ADP -> ATP biosynthesis -> adenosine deoxyribonucleotides de novo biosynthesis I
Evidence in the reference record: experimental

Summary (from the reference record of this pathway):
The first purine nucleotide that is synthesized de novo is IMP (IMP). IMP is converted to adenylo-succinate by the enzyme adenylosuccinate synthetase, and the later is converted to the first adenosine nucleotide, AMP (AMP), by the action of adenylosuccinate lyase. AMP is phosphorylated to ADP and subsequently to ATP. The first reaction is catalyzed by adenylate kinase. Reactions that convert ADP to ATP are numerous and found in multiple pathways, including fueling pathways such as anaerobic respiration, TCA-cycle based aerobic respiration, fermentation, and glycolysis. However, a major source for this conversion is the ATP synthase complex, which is membrane bound and utilizes the proton gradient across membranes to phosphorylate ADP. This is the reaction depicted in this pathway. ADP can also be converted to the deoxy form. In bacterial systems genetic studies indicate that the majority of de novo purine biosynthetic genes are unlinked but may act as a single unit of regulation controlled by the `purR' repressor protein [PMID 2404765].
